Pathway: Carbon fixation in photosynthetic organisms - Desulfurococcus mucosus
KEGG pathway dmu00710
Organism: Desulfurococcus mucosus (Prokaryotes > Archaea > Thermoproteota > Desulfurococcus)
Projected from a reference pathway through KEGG orthologs, so not all of it need apply to this organism.
Only part of this genome's gene assignments is listed here.
Class: Metabolism > Energy metabolism

[Reactions]
  CO2 + D-Ribulose 1,5-bisphosphate => 3-Phospho-D-glycerate. D-Ribulose 1,5-bisphosphate + CO2 + H2O <=> 2 3-Phospho-D-glycerate (R00024, EC 4.1.1.39). Catalysed by ribulose-bisphosphate carboxylase large chain: Desmu_1141.
  3-Phospho-D-glycerate => 3-Phospho-D-glyceroyl phosphate. ATP + 3-Phospho-D-glycerate <=> ADP + 3-Phospho-D-glyceroyl phosphate (R01512, EC 2.7.2.3). Catalysed by phosphoglycerate kinase: Desmu_0844.
  3-Phospho-D-glyceroyl phosphate => D-Glyceraldehyde 3-phosphate. D-Glyceraldehyde 3-phosphate + Orthophosphate + NAD+ <=> 3-Phospho-D-glyceroyl phosphate + NADH + H+ (R01061, EC 1.2.1.59). Catalysed by glyceraldehyde-3-phosphate dehydrogenase (NAD(P)+) (phosphorylating): Desmu_0845.
  3-Phospho-D-glyceroyl phosphate => D-Glyceraldehyde 3-phosphate. D-Glyceraldehyde 3-phosphate + Orthophosphate + NADP+ <=> 3-Phospho-D-glyceroyl phosphate + NADPH + H+ (R01063, EC 1.2.1.59). Catalysed by glyceraldehyde-3-phosphate dehydrogenase (NAD(P)+) (phosphorylating): Desmu_0845.
  D-Glyceraldehyde 3-phosphate <=> Glycerone phosphate (R01015, EC 5.3.1.1). Catalysed by triosephosphate isomerase (TIM): Desmu_1238.
  D-Glyceraldehyde 3-phosphate + Glycerone phosphate => D-Fructose 1,6-bisphosphate. D-Fructose 1,6-bisphosphate <=> Glycerone phosphate + D-Glyceraldehyde 3-phosphate (R01068, EC 4.1.2.13). Catalysed by fructose-bisphosphate aldolase, class I: Desmu_0358.
  D-Erythrose 4-phosphate + Glycerone phosphate => Sedoheptulose 1,7-bisphosphate. Sedoheptulose 1,7-bisphosphate <=> Glycerone phosphate + D-Erythrose 4-phosphate (R01829, EC 4.1.2.13). Catalysed by fructose-bisphosphate aldolase, class I: Desmu_0358.
  D-Ribose 5-phosphate <=> D-Ribulose 5-phosphate (R01056, EC 5.3.1.6). Catalysed by ribose 5-phosphate isomerase A: Desmu_0723; ribose 5-phosphate isomerase B: Desmu_0022.
